Organism: Eucalyptus grandis
Source: MapMan bin assignment (MapMan 3, Phytozome 201)

Genes assigned to this bin (6):
LOC104436244, EUGRSUZ_A01589, EUGRSUZ_L03428, LOC104438247, XM_030635863.1, EUGRSUZ_F00749

Further genes annotated to more specific terms (1):
- methylglyoxal

MapMan bin: amino acid metabolism > degradation > aspartate family > threonine
Identifier: 13.2.3.2
Parent bin: amino acid metabolism > degradation > aspartate family
Child terms with annotated genes: amino acid metabolism > degradation > aspartate family > threonine (1)
